Organism: Jatrophihabitans endophyticus. Proteins placed by automatic annotation (unreviewed entries).

Sub-pathway: dimethylallyl diphosphate from (2E)-4-hydroxy-3-methylbutenyl diphosphate
Step 1 of 1: 4-hydroxy-3-methylbut-2-enyl diphosphate reductase (EC 1.17.7.4). Genes: ispH (SAMN05443575_2666, A0A1M5M9G2), ispH (SAMN05443575_3898, A0A1M5T3C6)
  dimethylallyl diphosphate + 2 oxidized [2Fe-2S]-[ferredoxin] + H2O = (2E)-4-hydroxy-3-methylbut-2-enyl diphosphate + 2 reduced [2Fe-2S]-[ferredoxin] + 2 H(+) [RHEA:24825]
  isopentenyl diphosphate + 2 oxidized [2Fe-2S]-[ferredoxin] + H2O = (2E)-4-hydroxy-3-methylbut-2-enyl diphosphate + 2 reduced [2Fe-2S]-[ferredoxin] + 2 H(+) [RHEA:24488]

Pathway: dimethylallyl diphosphate biosynthesis (isoprenoid biosynthesis) in Jatrophihabitans endophyticus.
